4 hydroxyphenylacetate catabolism in Microbulbifer variabilis ATCC 700307
Subsystem of EMBL GEMs Microbulbifer variabilis ATCC 700307, a genome-scale metabolic model of Microbulbifer variabilis ATCC 700307. It holds 6 reactions and 2 genes.
The model file names no subsystems; reactions are grouped by the subsystem or pathway that their identifiers have in BiGG, VMH, KEGG or MetaCyc, so a group may be only a fragment of its pathway.

1. 4 hydroxyphenylacetate 3 monooxygenase FADH2 (4HOXPACMOF), EC 1.14.14.9
   FADH2 + O2 + 4-Hydroxyphenylacetate → FAD + H2O + 3-4-Dihydroxyphenylacetate  (cytosol)

2. 3 4 dihydroxyphenylacetate 2 3 dioxygenase (DHPDO), EC 1.13.11.15
   O2 + 3-4-Dihydroxyphenylacetate → H+ + 2-Hydroxy-5-carboxymethylmuconate-Semialdehyde  (cytosol)

3. 5 carboxymethyl 2 hydroxymuconate delta isomerase (CMHMI), EC 5.3.3.10
   5-Carboxymethyl-2-hydroxymuconate → 5-Carboxy-2-oxohept-3-enedioate  (cytosol)
   Genes: G367_RS0108690

4. 5 carboxy 2 oxohept 3 enedioate decarboxylation (OPTCCL)
   H+ + 5-Carboxy-2-oxohept-3-enedioate → CO2 + 2-Hydroxyhepta-2-4-dienedioate  (cytosol)
   Genes: G367_RS0116185

5. 2hh24dd hydratase (2HH24DDH)
   H2O + 2-Hydroxyhepta-2-4-dienedioate → 4-Hydroxy-2-ketopimelate  (cytosol)

6. 4h2kpi Lyase (4H2KPILY), EC 4.1.2.52
   4-Hydroxy-2-ketopimelate → Pyruvate + Succinic semialdehyde  (cytosol)

Genes: G367_RS0108690, G367_RS0116185